# Nutrient uptake > phosphorus assimilation > phosphate uptake

Organism: Saccharum spontaneum
Source: MapMan bin assignment (PLAZA 5.0)

Nutrient uptake > phosphorus assimilation > phosphate uptake > phosphate transporter (PHT1) (51):
- Sspon.01G0002110-1A
- Sspon.01G0002110-2C
- Sspon.01G0002110-3D
- Sspon.01G0002890-1A
- Sspon.01G0002890-1P
- Sspon.01G0002890-1T
- Sspon.01G0002890-2B
- Sspon.01G0002890-2P
- Sspon.01G0002890-3C
- Sspon.01G0002890-3P
- Sspon.01G0002890-4D
- Sspon.01G0002900-1A
- Sspon.01G0002900-2B
- Sspon.01G0018800-1A
- Sspon.01G0018800-1T
- Sspon.01G0018800-2B
- Sspon.01G0018800-3D
- Sspon.01G0033920-1A
- Sspon.01G0033920-1P
- Sspon.01G0033920-2D
- Sspon.01G0054940-1C
- Sspon.01G0057470-1D
- Sspon.02G0020120-1A
- Sspon.02G0020120-2B
- Sspon.03G0009950-1A
- Sspon.03G0009950-2B
- Sspon.03G0009950-3C
- Sspon.03G0009950-4D
- Sspon.05G0013960-1A
- Sspon.05G0013960-1P
- Sspon.05G0013960-2B
- Sspon.05G0013960-2P
- Sspon.05G0013960-3C
- Sspon.05G0013960-3P
- Sspon.05G0013960-4D
- Sspon.05G0014020-1A
- Sspon.05G0014020-1P
- Sspon.05G0014020-1T
- Sspon.05G0014020-2B
- Sspon.05G0014020-3C
- Sspon.05G0014020-4D
- Sspon.05G0027290-1B
- Sspon.05G0027290-2D
- Sspon.05G0038570-1D
- Sspon.06G0020900-1B
- Sspon.06G0020900-2C
- Sspon.06G0020900-3D
- Sspon.08G0008990-1A
- Sspon.08G0008990-2B
- Sspon.08G0008990-3C
- Sspon.08G0012150-1A

Nutrient uptake > phosphorus assimilation > phosphate uptake > phosphate transporter (PHO1) (6):
- Sspon.03G0034330-1B
- Sspon.04G0030950-1C
- Sspon.04G0030950-1P
- Sspon.04G0030950-2D
- Sspon.08G0008810-1A
- Sspon.08G0029620-1D

Nutrient uptake > phosphorus assimilation > phosphate uptake > phosphate transporter trafficking factor (PHF1) (3):
Sspon.02G0023230-1A Sspon.02G0023230-2B Sspon.02G0023230-3C

Identifier: 25.3.2
Parent bin: Nutrient uptake > phosphorus assimilation
Child terms with annotated genes: Nutrient uptake > phosphorus assimilation > phosphate uptake > phosphate transporter (PHT1) (51); Nutrient uptake > phosphorus assimilation > phosphate uptake > phosphate transporter (PHO1) (6); Nutrient uptake > phosphorus assimilation > phosphate uptake > phosphate transporter trafficking factor (PHF1) (3)
